Pathway: Sirtuin mediated pathway
Species: Chinchilla lanigera
Database: Rat Genome Database Pathway Ontology annotations
Description: Sirtuins belong to the class III deacetylases that carry out NAD-dependent deacetylation and other activities. They are sensors of NAD/NAM ratio and play important roles in cellular homeostasis.
Identifier: PW:0002584
Parent terms: is a nicotinamide adenine nucleotide utilization pathway
Evidence codes: ISO sequence orthology

Genes annotated directly (7):
- Sirt1 (sirtuin 1): ISO PMID:26785480
- Sirt2 (sirtuin 2): ISO PMID:26785480
- Sirt3 (sirtuin 3): ISO PMID:26785480
- Sirt4 (sirtuin 4): ISO PMID:26785480
- Sirt5 (sirtuin 5): ISO PMID:26785480
- Sirt6 (sirtuin 6): ISO PMID:26785480
- Sirt7 (sirtuin 7): ISO PMID:26785480
